Glutamine biosynthesis in Luteimonas chenhongjianii 100111

Genome GCF_002327105.1 (Gammaproteobacteria); 6 of 6 orthologous groups present.

- GdhA, Glutamate dehydrogenase (COG0334; EC 1.4.1.2;EC 1.4.1.4): CNR27_RS08700 (WP_096297993.1, 366 aa)
  L-glutamate + NAD(+) + H2O = 2-oxoglutarate + NH4(+) + NADH + H(+); L-glutamate + NADP(+) + H2O = 2-oxoglutarate + NH4(+) + NADPH + H(+)
- GlnA, Glutamine synthetase (COG0174; EC 6.3.1.2): CNR27_RS02385 (WP_096296770.1, 469 aa)
  L-glutamate + NH4(+) + ATP = L-glutamine + ADP + phosphate + H(+)
- GltB1, Glutamate synthase domain 1 (COG0067; EC 1.4.1.13): CNR27_RS14445 (WP_096299880.1, 1489 aa)
  2 L-glutamate + NADP(+) = L-glutamine + 2-oxoglutarate + NADPH + H(+)
- GltB2, Glutamate synthase domain 2 (COG0069; EC 1.4.1.13): CNR27_RS07685 (WP_096300427.1, 543 aa), CNR27_RS14445 (WP_096299880.1, 1489 aa)
  2 L-glutamate + NADP(+) = L-glutamine + 2-oxoglutarate + NADPH + H(+)
- GltB3, Glutamate synthase domain 3 (COG0070; EC 1.4.1.13): CNR27_RS14445 (WP_096299880.1, 1489 aa)
  2 L-glutamate + NADP(+) = L-glutamine + 2-oxoglutarate + NADPH + H(+)
- GltD, NADPH-dependent glutamate synthase small chain (COG0493; EC 1.4.1.13): CNR27_RS06415 (WP_096297447.1, 681 aa), CNR27_RS14450 (WP_096299882.1, 493 aa)
  2 L-glutamate + NADP(+) = L-glutamine + 2-oxoglutarate + NADPH + H(+)
